Kaladp0081s0001 targets (part 3 of 4)
Kalanchoe laxiflora, PlantRegMap

Method: promoter scan with the factor's binding motif, no further support

Genes with the motif in their promoter, continued:
Kaladp0060s0099, Kaladp0033s0247, Kaladp0016s0352, Kaladp1295s0008, Kaladp0003s0169, Kaladp0488s0025, Kaladp0060s0117, Kaladp0666s0006, Kaladp0010s0091, Kaladp0607s0013, Kaladp0055s0238, Kaladp0050s0266, Kaladp0050s0294, Kaladp0016s0192, Kaladp0039s0287, Kaladp0009s0029, Kaladp0964s0018, Kaladp0046s0073, Kaladp0019s0069, Kaladp0071s0267, Kaladp0076s0196, Kaladp0064s0086, Kaladp0019s0099, Kaladp0674s0024, Kaladp0042s0064,
Kaladp0014s0018, Kaladp0059s0152, Kaladp0089s0077, Kaladp0101s0183, Kaladp0095s0389, Kaladp0093s0033, Kaladp1324s0003, Kaladp0023s0066, Kaladp0067s0313, Kaladp0032s0261, Kaladp0008s0870, Kaladp0022s0079, Kaladp0067s0034, Kaladp0008s0435, Kaladp0099s0032, Kaladp0075s0068, Kaladp0089s0032, Kaladp0088s0060, Kaladp0037s0138, Kaladp0607s0044, Kaladp1257s0001, Kaladp0060s0197, Kaladp0959s0006, Kaladp0822s0018, Kaladp0011s1187,
Kaladp0076s0156, Kaladp0043s0085, Kaladp0075s0033, Kaladp0071s0377, Kaladp1198s0004, Kaladp0037s0037, Kaladp0018s0211, Kaladp0085s0050, Kaladp0808s0063, Kaladp0039s0631, Kaladp0051s0107, Kaladp0060s0326, Kaladp0010s0149, Kaladp0011s1260, Kaladp0053s0429, Kaladp0020s0142, Kaladp0071s0206, Kaladp0016s0214, Kaladp0046s0114, Kaladp0018s0124, Kaladp0024s0426, Kaladp0593s0001, Kaladp0541s0001, Kaladp0002s0003, Kaladp0093s0172,
Kaladp0016s0117, Kaladp1314s0006, Kaladp0037s0309, Kaladp0037s0460, Kaladp1153s0005, Kaladp0094s0121, Kaladp0059s0011, Kaladp0048s0230, Kaladp0016s0098, Kaladp0100s0023, Kaladp0011s0121, Kaladp0056s0049, Kaladp0055s0537, Kaladp0044s0032, Kaladp0496s0003, Kaladp0016s0400, Kaladp0095s0061, Kaladp0028s0100, Kaladp0055s0170, Kaladp0036s0296, Kaladp0070s0172, Kaladp0033s0093, Kaladp0091s0072, Kaladp0008s0387, Kaladp0033s0104,
Kaladp0067s0069, Kaladp0096s0116, Kaladp0042s0206, Kaladp0011s1283, Kaladp0351s0027, Kaladp0033s0230, Kaladp0003s0071, Kaladp0001s0098, Kaladp0036s0293, Kaladp0060s0019, Kaladp0053s0279, Kaladp1238s0001, Kaladp0040s0002, Kaladp0024s0596, Kaladp0035s0080, Kaladp0026s0087, Kaladp0058s0164, Kaladp0058s0002, Kaladp0062s0111, Kaladp0606s0010, Kaladp0084s0012, Kaladp0011s0799, Kaladp0008s0880, Kaladp0070s0161, Kaladp0031s0145,
Kaladp0268s0001, Kaladp0071s0435, Kaladp0674s0075, Kaladp0808s0027, Kaladp0054s0053, Kaladp0011s0886, Kaladp0089s0001, Kaladp0011s0285, Kaladp0011s1093, Kaladp0037s0005, Kaladp0045s0032, Kaladp0020s0197, Kaladp0016s0259, Kaladp0071s0128, Kaladp0101s0002, Kaladp0008s0290, Kaladp0024s0707, Kaladp0087s0174, Kaladp0011s0289, Kaladp0375s0009, Kaladp0674s0169, Kaladp0039s0139, Kaladp0050s0177, Kaladp0079s0049, Kaladp0538s0031,
Kaladp0058s0289, Kaladp0701s0003, Kaladp0039s0162, Kaladp0023s0035, Kaladp0022s0098, Kaladp0011s0576, Kaladp0011s0237, Kaladp0002s0092, Kaladp0020s0037, Kaladp0516s0004, Kaladp0032s0272, Kaladp0074s0017, Kaladp0131s0008, Kaladp0071s0224, Kaladp0028s0057, Kaladp0808s0039, Kaladp1260s0012, Kaladp0071s0245, Kaladp0008s0735, Kaladp0630s0060, Kaladp0055s0163, Kaladp0809s0122, Kaladp0100s0101, Kaladp0067s0217, Kaladp0055s0272,
Kaladp0069s0044, Kaladp0048s0531, Kaladp0021s0096, Kaladp0037s0036, Kaladp0096s0125, Kaladp0011s0505, Kaladp0053s0151, Kaladp0055s0505, Kaladp0089s0121, Kaladp0076s0266, Kaladp0048s0582, Kaladp0011s0480, Kaladp0075s0042, Kaladp0008s0359, Kaladp0044s0017, Kaladp0095s0500, Kaladp0089s0033, Kaladp0058s0029, Kaladp0081s0176, Kaladp0018s0200, Kaladp0059s0301, Kaladp0022s0105, Kaladp0867s0044, Kaladp0032s0167, Kaladp0095s0233,
Kaladp0043s0209, Kaladp0039s0542, Kaladp0060s0338, Kaladp0066s0044, Kaladp0076s0029, Kaladp0011s1105, Kaladp0076s0256, Kaladp0079s0139, Kaladp0087s0201, Kaladp0088s0013, Kaladp0034s0103, Kaladp0383s0008, Kaladp0071s0097, Kaladp0003s0054, Kaladp0006s0075, Kaladp0040s0692, Kaladp0550s0053, Kaladp1222s0013, Kaladp0082s0147, Kaladp0045s0333, Kaladp0083s0071, Kaladp0031s0088, Kaladp0058s0569, Kaladp1305s0002, Kaladp0071s0445,
Kaladp0008s0609, Kaladp0058s0026, Kaladp0930s0002, Kaladp0067s0128, Kaladp0053s0582, Kaladp0048s0335, Kaladp0024s0851, Kaladp0060s0089, Kaladp0095s0470, Kaladp0023s0060, Kaladp0073s0081, Kaladp0008s0491, Kaladp0011s1348, Kaladp0031s0151, Kaladp0095s0228, Kaladp0048s0063, Kaladp0006s0042, Kaladp0375s0012, Kaladp0058s0619, Kaladp0906s0004, Kaladp0058s0497, Kaladp0101s0169, Kaladp0886s0003, Kaladp0015s0159, Kaladp0011s0095,
Kaladp0048s0604, Kaladp0037s0201, Kaladp0011s1038, Kaladp0008s0707, Kaladp0095s0066, Kaladp1295s0021, Kaladp1222s0005, Kaladp0024s0535, Kaladp0011s0238, Kaladp0030s0008, Kaladp0039s0723, Kaladp0024s0161, Kaladp0042s0383, Kaladp0064s0139, Kaladp0674s0042, Kaladp0029s0045, Kaladp0050s0315, Kaladp0648s0003, Kaladp0050s0021, Kaladp0047s0165, Kaladp0057s0034, Kaladp0040s0489, Kaladp0060s0039, Kaladp0060s0008, Kaladp0039s0590,
Kaladp0033s0114, Kaladp0048s0723, Kaladp0024s0797, Kaladp0056s0046, Kaladp0016s0283, Kaladp0008s0274, Kaladp0039s0473, Kaladp0055s0327, Kaladp0022s0031, Kaladp0055s0520, Kaladp0036s0274, Kaladp0059s0111, Kaladp0050s0235, Kaladp0091s0011, Kaladp0071s0054, Kaladp0055s0084, Kaladp0011s0046, Kaladp0053s0635, Kaladp0011s0493, Kaladp0367s0001, Kaladp0039s0494, Kaladp0592s0001, Kaladp0061s0054, Kaladp0095s0491, Kaladp0972s0004,
Kaladp0023s0080, Kaladp1129s0027, Kaladp0095s0214, Kaladp0003s0007, Kaladp0114s0005, Kaladp0050s0118, Kaladp0093s0083, Kaladp0081s0112, Kaladp0096s0155, Kaladp0011s1228, Kaladp0020s0096, Kaladp0030s0107, Kaladp0068s0017, Kaladp0011s0220, Kaladp0016s0191, Kaladp0070s0069, Kaladp0034s0138, Kaladp0039s0126, Kaladp0023s0050, Kaladp0070s0072, Kaladp0001s0181, Kaladp0069s0031, Kaladp0878s0037, Kaladp0048s0328, Kaladp0011s0267,
Kaladp0015s0151, Kaladp0010s0006, Kaladp0095s0102, Kaladp0033s0106, Kaladp0016s0362, Kaladp0048s0896, Kaladp0001s0149, Kaladp0033s0157, Kaladp0058s0073, Kaladp0878s0011, Kaladp0930s0007, Kaladp0048s0482, Kaladp1221s0038, Kaladp0018s0149, Kaladp0393s0005, Kaladp0011s1326, Kaladp0021s0044, Kaladp0664s0001, Kaladp0055s0297, Kaladp0036s0235, Kaladp0040s0316, Kaladp0085s0013, Kaladp0095s0040, Kaladp0087s0115, Kaladp1310s0004,
Kaladp0018s0266, Kaladp0056s0054, Kaladp0054s0035, Kaladp1298s0006, Kaladp0069s0074, Kaladp0062s0172, Kaladp0048s0400, Kaladp0011s1019, Kaladp0060s0212, Kaladp0047s0142, Kaladp0042s0375, Kaladp0051s0041, Kaladp0010s0203, Kaladp0095s0536, Kaladp0092s0034, Kaladp0809s0113, Kaladp0671s0012, Kaladp0032s0300, Kaladp0067s0132, Kaladp0045s0088, Kaladp0016s0270, Kaladp0040s0296, Kaladp0058s0293, Kaladp0055s0051, Kaladp0092s0077,
Kaladp0055s0181, Kaladp0048s0066, Kaladp0092s0175, Kaladp0042s0072, Kaladp0011s0349, Kaladp0081s0058, Kaladp0032s0416, Kaladp0872s0022, Kaladp0101s0300, Kaladp0071s0194, Kaladp0071s0369, Kaladp0048s0673, Kaladp0034s0119, Kaladp0004s0007, Kaladp0099s0085, Kaladp0079s0183, Kaladp0050s0135, Kaladp0015s0196, Kaladp0046s0130, Kaladp0025s0020, Kaladp1284s0002, Kaladp0095s0045, Kaladp0026s0096, Kaladp0131s0028, Kaladp0060s0001,
Kaladp0040s0503, Kaladp0091s0166, Kaladp0003s0109, Kaladp0055s0205, Kaladp0045s0452, Kaladp0055s0096, Kaladp0039s0014, Kaladp0076s0048, Kaladp0059s0055, Kaladp0071s0030, Kaladp0037s0131, Kaladp0062s0190, Kaladp0054s0018, Kaladp0042s0314, Kaladp0666s0022, Kaladp0095s0688, Kaladp0011s0962, Kaladp0024s0185, Kaladp0055s0392, Kaladp0809s0127, Kaladp0011s0645, Kaladp0085s0001, Kaladp0008s0287, Kaladp0045s0159, Kaladp0515s0152,
Kaladp0022s0250, Kaladp0059s0222, Kaladp0009s0082, Kaladp0041s0020, Kaladp0046s0206, Kaladp0071s0400, Kaladp0046s0076, Kaladp0087s0077, Kaladp0040s0693, Kaladp0051s0049, Kaladp0865s0005, Kaladp0032s0027, Kaladp0292s0001, Kaladp0009s0019, Kaladp0089s0061, Kaladp0045s0533, Kaladp0058s0333, Kaladp0102s0126, Kaladp0062s0076, Kaladp0037s0205, Kaladp0081s0035, Kaladp0101s0280, Kaladp0040s0607, Kaladp0058s0021, Kaladp0053s0624,
Kaladp0076s0031, Kaladp0032s0197, Kaladp0076s0032, Kaladp0021s0099, Kaladp0004s0020, Kaladp0070s0138, Kaladp0081s0130, Kaladp0008s0515, Kaladp0029s0047, Kaladp0040s0185, Kaladp0037s0225, Kaladp0095s0686, Kaladp0674s0116, Kaladp0071s0147, Kaladp0070s0047, Kaladp0053s0154, Kaladp0024s0771, Kaladp0079s0032, Kaladp0060s0205, Kaladp0079s0103, Kaladp0042s0326, Kaladp0019s0119, Kaladp0001s0176, Kaladp0024s0844, Kaladp0039s0449,
Kaladp0278s0021, Kaladp0024s0424, Kaladp0037s0457, Kaladp0047s0241, Kaladp0020s0224, Kaladp0049s0034, Kaladp0020s0193, Kaladp0057s0114, Kaladp0068s0032, Kaladp0081s0331, Kaladp0427s0035, Kaladp0076s0059, Kaladp0028s0018, Kaladp0069s0084, Kaladp0092s0235, Kaladp0011s1034, Kaladp0081s0009, Kaladp0003s0052, Kaladp1222s0077, Kaladp0075s0002, Kaladp0095s0433, Kaladp0099s0057, Kaladp0039s0602, Kaladp0024s0808, Kaladp0059s0048,
Kaladp0064s0032, Kaladp0208s0014, Kaladp0034s0132, Kaladp0037s0337, Kaladp0076s0075, Kaladp0071s0356, Kaladp1324s0009, Kaladp0001s0328, Kaladp0096s0085, Kaladp0515s0125, Kaladp0053s0577, Kaladp0084s0014, Kaladp0053s0671, Kaladp0748s0014, Kaladp0083s0070, Kaladp0048s0956, Kaladp0046s0153, Kaladp0076s0061, Kaladp0055s0462, Kaladp0011s0217, Kaladp0040s0298, Kaladp0351s0016, Kaladp0058s0458, Kaladp0016s0256, Kaladp0036s0186,
Kaladp0031s0132, Kaladp0039s0587, Kaladp0011s0229, Kaladp0550s0055, Kaladp0003s0016, Kaladp0035s0045, Kaladp0008s0866, Kaladp0068s0299, Kaladp0032s0079, Kaladp0095s0669, Kaladp0048s0352, Kaladp0102s0159, Kaladp0070s0010, Kaladp0071s0053, Kaladp1222s0068, Kaladp0031s0039, Kaladp0024s0160, Kaladp0040s0619, Kaladp0011s0856, Kaladp0053s0525, Kaladp0093s0107, Kaladp0437s0002, Kaladp0011s0438, Kaladp0011s0457, Kaladp0499s0001,
Kaladp0050s0308, Kaladp0018s0191, Kaladp0095s0511, Kaladp0101s0205, Kaladp0034s0030, Kaladp0011s0653, Kaladp0053s0488, Kaladp0062s0089, Kaladp0058s0279, Kaladp0192s0048, Kaladp0058s0544, Kaladp0809s0068, Kaladp0050s0204, Kaladp0014s0021, Kaladp0101s0284, Kaladp0101s0082, Kaladp0011s1195, Kaladp0067s0129, Kaladp0040s0382, Kaladp1213s0004, Kaladp0031s0171, Kaladp0044s0065, Kaladp0048s0368, Kaladp0594s0001, Kaladp0055s0459,
Kaladp0067s0305, Kaladp0058s0116, Kaladp0100s0072, Kaladp0039s0239, Kaladp0045s0393, Kaladp0080s0003, Kaladp0024s0515, Kaladp0020s0216, Kaladp0059s0298, Kaladp0042s0113, Kaladp1128s0002, Kaladp1129s0014, Kaladp0040s0222, Kaladp0036s0130, Kaladp0867s0048, Kaladp0093s0022, Kaladp0008s0050, Kaladp0018s0102, Kaladp0046s0278, Kaladp0809s0123, Kaladp0018s0043, Kaladp0006s0074, Kaladp0045s0339, Kaladp0863s0006, Kaladp0095s0005,
Kaladp0055s0482, Kaladp0093s0066, Kaladp0089s0081, Kaladp0070s0058, Kaladp0076s0327, Kaladp0037s0282, Kaladp0071s0085, Kaladp0008s0455, Kaladp0024s0180, Kaladp0053s0445, Kaladp0012s0081, Kaladp0011s1224, Kaladp0058s0288, Kaladp0108s0008, Kaladp0024s0824, Kaladp0055s0510, Kaladp0031s0125, Kaladp0076s0253, Kaladp0028s0093, Kaladp0053s0409, Kaladp0068s0136, Kaladp0039s0364, Kaladp0015s0134, Kaladp0034s0188, Kaladp0868s0020,
Kaladp0050s0016, Kaladp0067s0036, Kaladp0977s0012, Kaladp0278s0005, Kaladp0001s0227, Kaladp0048s0840, Kaladp0055s0103, Kaladp0417s0005, Kaladp0747s0008, Kaladp0630s0010, Kaladp0022s0116, Kaladp0011s0866, Kaladp0656s0001, Kaladp0002s0036, Kaladp0048s0442, Kaladp0070s0097, Kaladp0060s0029, Kaladp0059s0340, Kaladp0042s0111, Kaladp0571s0002, Kaladp0030s0053, Kaladp1192s0019, Kaladp0032s0239, Kaladp0064s0165, Kaladp0048s0559,
Kaladp0095s0709, Kaladp0032s0115, Kaladp0024s0886, Kaladp0011s0583, Kaladp0055s0066, Kaladp0035s0043, Kaladp0090s0069, Kaladp0033s0126, Kaladp0068s0362, Kaladp0065s0027, Kaladp0024s0735, Kaladp0058s0305, Kaladp0053s0293, Kaladp0093s0019, Kaladp0033s0242, Kaladp0101s0132, Kaladp0092s0089, Kaladp0040s0126, Kaladp0067s0248, Kaladp0030s0009, Kaladp0007s0002, Kaladp0095s0204, Kaladp0076s0400, Kaladp1001s0006, Kaladp0079s0118,
Kaladp0010s0161, Kaladp0048s0622, Kaladp0095s0010, Kaladp0049s0032, Kaladp0058s0265, Kaladp0006s0087, Kaladp0058s0300, Kaladp0003s0003, Kaladp0011s0089, Kaladp1310s0012, Kaladp0071s0104, Kaladp0761s0001, Kaladp0095s0676, Kaladp0016s0150, Kaladp0067s0148, Kaladp0080s0130, Kaladp0040s0167, Kaladp0809s0114, Kaladp0011s1023, Kaladp0088s0045, Kaladp0110s0012, Kaladp0057s0132, Kaladp0017s0009, Kaladp0008s0893, Kaladp0016s0359,
Kaladp0038s0114, Kaladp0062s0151, Kaladp0996s0012, Kaladp0048s0060, Kaladp0081s0413, Kaladp0011s1037, Kaladp0016s0337, Kaladp0421s0002, Kaladp0094s0106, Kaladp0091s0096, Kaladp0015s0126, Kaladp0043s0201, Kaladp0027s0020, Kaladp0038s0115, Kaladp0089s0084, Kaladp0424s0011, Kaladp0071s0322, Kaladp0108s0001, Kaladp0007s0001, Kaladp0099s0102, Kaladp0075s0047, Kaladp0050s0279, Kaladp1222s0075, Kaladp0026s0144, Kaladp0442s0010,
Kaladp0095s0188, Kaladp0043s0156, Kaladp0087s0099, Kaladp1262s0002, Kaladp0095s0243, Kaladp0048s0510, Kaladp0050s0271, Kaladp0003s0112, Kaladp0955s0002, Kaladp0034s0196, Kaladp1246s0005, Kaladp0457s0022, Kaladp0050s0081, Kaladp0074s0074, Kaladp0010s0190, Kaladp0058s0552, Kaladp0022s0211, Kaladp0019s0127, Kaladp0018s0302, Kaladp0071s0157, Kaladp0008s0660, Kaladp0037s0507, Kaladp0068s0058, Kaladp0095s0388, Kaladp0021s0045,
Kaladp0018s0226, Kaladp0045s0402, Kaladp0071s0365, Kaladp0058s0507, Kaladp0096s0109, Kaladp0055s0037, Kaladp0039s0355, Kaladp0016s0301, Kaladp0037s0043, Kaladp0024s0802, Kaladp0250s0001, Kaladp0300s0001, Kaladp0008s0797, Kaladp0079s0130, Kaladp0088s0117, Kaladp0038s0023, Kaladp0053s0181, Kaladp0059s0296, Kaladp0878s0018, Kaladp0070s0094, Kaladp0062s0048, Kaladp0053s0653, Kaladp0029s0127, Kaladp0022s0043, Kaladp0671s0022,
Kaladp0050s0121, Kaladp0348s0003, Kaladp0031s0084, Kaladp0078s0003, Kaladp0747s0011, Kaladp0011s0967, Kaladp0048s0123, Kaladp0071s0207, Kaladp0674s0193, Kaladp0024s0257, Kaladp0068s0311, Kaladp0043s0231, Kaladp0085s0100, Kaladp0058s0204, Kaladp0977s0008, Kaladp0008s0712, Kaladp0037s0383, Kaladp0071s0161, Kaladp0091s0089, Kaladp0011s1282, Kaladp0840s0004, Kaladp0078s0036, Kaladp0020s0097, Kaladp0095s0797, Kaladp0055s0468,
Kaladp0351s0010, Kaladp0022s0212, Kaladp0084s0065, Kaladp0024s0279, Kaladp1016s0008, Kaladp0015s0142, Kaladp0011s0745, Kaladp0024s0818, Kaladp0069s0107, Kaladp0046s0327, Kaladp0037s0159, Kaladp0024s0192, Kaladp0016s0129, Kaladp0024s0082, Kaladp0617s0004, Kaladp0099s0022, Kaladp0030s0138, Kaladp0045s0158, Kaladp0022s0210, Kaladp0015s0016, Kaladp0034s0052, Kaladp0061s0137, Kaladp0081s0390, Kaladp0011s0339, Kaladp0071s0394,
Kaladp0058s0045, Kaladp0015s0004, Kaladp0033s0320, Kaladp0081s0068, Kaladp0040s0715, Kaladp0035s0014, Kaladp0048s0476, Kaladp0056s0148, Kaladp0015s0076, Kaladp0024s0466, Kaladp0040s0256, Kaladp0083s0084, Kaladp0168s0017, Kaladp0835s0003, Kaladp0045s0114, Kaladp0055s0419, Kaladp0351s0013, Kaladp0095s0053, Kaladp0057s0086, Kaladp0967s0006, Kaladp0839s0005, Kaladp0042s0193, Kaladp0092s0124, Kaladp0016s0145, Kaladp0091s0139,
Kaladp0022s0001, Kaladp0087s0008, Kaladp0046s0138, Kaladp0375s0001, Kaladp0037s0467, Kaladp0007s0016, Kaladp0078s0027, Kaladp0050s0336, Kaladp0024s0268, Kaladp0008s0696, Kaladp0015s0044, Kaladp0060s0022, Kaladp0022s0089, Kaladp0022s0146, Kaladp0053s0307, Kaladp0040s0335, Kaladp0011s1251, Kaladp0082s0046, Kaladp0040s0425, Kaladp0053s0446, Kaladp0070s0124, Kaladp0016s0349, Kaladp0066s0099, Kaladp0058s0085, Kaladp0007s0035,
Kaladp0101s0244, Kaladp0052s0001, Kaladp0008s0183, Kaladp0515s0232, Kaladp0024s0236, Kaladp0071s0176, Kaladp0040s0261, Kaladp0496s0018, Kaladp0099s0012, Kaladp0036s0289, Kaladp0060s0078, Kaladp0051s0026, Kaladp0099s0067, Kaladp0011s0791, Kaladp0074s0035, Kaladp0082s0206, Kaladp0082s0190, Kaladp0254s0003, Kaladp0011s0144, Kaladp0016s0236, Kaladp0016s0200, Kaladp0101s0164, Kaladp0087s0146, Kaladp0101s0048, Kaladp0010s0168,
Kaladp0047s0055, Kaladp0024s0889, Kaladp0080s0147, Kaladp0008s0857, Kaladp0297s0003, Kaladp0515s0107, Kaladp0038s0117, Kaladp0055s0352, Kaladp0005s0042, Kaladp0752s0001, Kaladp0068s0270, Kaladp0095s0251, Kaladp0060s0104, Kaladp0060s0361, Kaladp0550s0016, Kaladp0064s0113, Kaladp0064s0145, Kaladp0039s0619, Kaladp0024s0085, Kaladp0808s0009, Kaladp0011s1208, Kaladp0926s0028, Kaladp0868s0029, Kaladp0033s0143, Kaladp0001s0278,
Kaladp0073s0008, Kaladp0069s0007, Kaladp0019s0015, Kaladp0027s0066, Kaladp0951s0010, Kaladp0016s0160, Kaladp0037s0465, Kaladp0022s0225, Kaladp0011s0932, Kaladp0213s0003, Kaladp0055s0223, Kaladp0050s0295, Kaladp0046s0003, Kaladp0053s0610, Kaladp0028s0077, Kaladp0878s0049, Kaladp0651s0007, Kaladp0039s0634, Kaladp0039s0595, Kaladp0072s0044, Kaladp0067s0286, Kaladp0030s0106, Kaladp0084s0062, Kaladp0008s0643, Kaladp0024s0663,
Kaladp0036s0205, Kaladp0048s0689, Kaladp0036s0218, Kaladp0045s0289, Kaladp0048s0498, Kaladp0055s0417, Kaladp0037s0111, Kaladp0046s0190, Kaladp0067s0196, Kaladp0031s0051, Kaladp0015s0049, Kaladp0022s0127, Kaladp0024s0764, Kaladp0094s0113, Kaladp0496s0012, Kaladp1246s0009, Kaladp0011s0638, Kaladp0028s0070, Kaladp0068s0072, Kaladp0024s0434, Kaladp0051s0104, Kaladp0101s0007, Kaladp0008s0420, Kaladp0089s0015, Kaladp0053s0580,
Kaladp0266s0012, Kaladp0068s0348, Kaladp0047s0106, Kaladp0053s0275, Kaladp0008s0014, Kaladp0008s0363, Kaladp0042s0284, Kaladp0027s0063, Kaladp0076s0055, Kaladp0424s0005, Kaladp0056s0069, Kaladp0577s0013, Kaladp0087s0166, Kaladp0024s0009, Kaladp0427s0017, Kaladp0068s0300, Kaladp0038s0067, Kaladp0058s0181, Kaladp0045s0263, Kaladp0060s0262, Kaladp0003s0111, Kaladp0059s0022, Kaladp0024s0584, Kaladp0062s0002, Kaladp0001s0082,
Kaladp0102s0140, Kaladp0042s0058, Kaladp0076s0060, Kaladp0015s0223, Kaladp0081s0126, Kaladp0008s0591, Kaladp0036s0161, Kaladp0046s0019, Kaladp0029s0040, Kaladp0008s0421, Kaladp0011s0028, Kaladp0003s0143, Kaladp0082s0087, Kaladp0082s0182, Kaladp0067s0089, Kaladp0024s0094, Kaladp0095s0093, Kaladp0025s0041, Kaladp0043s0081, Kaladp0102s0039, Kaladp0015s0150, Kaladp0095s0205, Kaladp0071s0210, Kaladp0008s0299, Kaladp0040s0359,
Kaladp0093s0048, Kaladp0034s0061, Kaladp0011s0902, Kaladp0080s0093, Kaladp0016s0300, Kaladp0095s0172, Kaladp0069s0033, Kaladp0050s0302, Kaladp0037s0326, Kaladp0515s0096, Kaladp0096s0084, Kaladp0012s0115, Kaladp0073s0113, Kaladp0037s0310, Kaladp0057s0054, Kaladp0050s0004, Kaladp0048s0844, Kaladp0053s0217, Kaladp0095s0487, Kaladp0018s0265, Kaladp0058s0386, Kaladp0053s0110, Kaladp0060s0270, Kaladp0037s0165, Kaladp0040s0653,
Kaladp0093s0111, Kaladp0018s0160, Kaladp0029s0154, Kaladp0055s0298, Kaladp0094s0006, Kaladp0060s0340, Kaladp0021s0041, Kaladp0039s0398, Kaladp0070s0168, Kaladp0033s0255, Kaladp0039s0520, Kaladp0067s0210, Kaladp0053s0106, Kaladp0011s0374, Kaladp0010s0058, Kaladp0011s1127, Kaladp0003s0153, Kaladp0011s0516, Kaladp0020s0086, Kaladp0053s0273, Kaladp0068s0338, Kaladp0515s0163, Kaladp0060s0042, Kaladp0015s0094, Kaladp0037s0057,
Kaladp0033s0185, Kaladp0008s0111, Kaladp0071s0068, Kaladp0008s0196, Kaladp0043s0182, Kaladp0036s0064, Kaladp0081s0383, Kaladp0031s0050, Kaladp0022s0188, Kaladp0037s0419, Kaladp0024s0491, Kaladp0068s0189, Kaladp0001s0126, Kaladp0061s0047, Kaladp0088s0091, Kaladp0060s0503, Kaladp0878s0041, Kaladp0048s0925, Kaladp0024s0567, Kaladp0046s0095, Kaladp0822s0019, Kaladp0039s0223, Kaladp0079s0043, Kaladp0022s0202, Kaladp0016s0221,
Kaladp0050s0099, Kaladp0024s0055, Kaladp0045s0199, Kaladp0011s1356, Kaladp0008s0446, Kaladp0030s0004, Kaladp1016s0004, Kaladp0071s0093, Kaladp0067s0269, Kaladp0047s0157, Kaladp0070s0060, Kaladp0011s0485, Kaladp0071s0052, Kaladp0024s0478, Kaladp0034s0045, Kaladp0010s0182, Kaladp0064s0122, Kaladp0071s0403, Kaladp0037s0358, Kaladp0071s0051, Kaladp0036s0284, Kaladp0953s0001, Kaladp0060s0143, Kaladp0094s0112, Kaladp0003s0123,
Kaladp0048s0898, Kaladp0024s0246, Kaladp0061s0063, Kaladp0071s0195, Kaladp0096s0015, Kaladp0056s0149, Kaladp0082s0194, Kaladp0048s0042, Kaladp0048s0159, Kaladp0011s0072, Kaladp0034s0169, Kaladp0098s0204, Kaladp0083s0066, Kaladp0044s0066, Kaladp0072s0041, Kaladp0024s0389, Kaladp0630s0007, Kaladp0074s0012, Kaladp0032s0347, Kaladp0101s0064, Kaladp0053s0458, Kaladp0067s0101, Kaladp0040s0406, Kaladp0057s0052, Kaladp0046s0313,
Kaladp0039s0771, Kaladp0011s0118, Kaladp0666s0032, Kaladp0040s0245, Kaladp0092s0068, Kaladp0094s0018, Kaladp0059s0236, Kaladp0068s0062, Kaladp0076s0239, Kaladp0055s0268, Kaladp0050s0165, Kaladp0067s0194, Kaladp0101s0031, Kaladp0008s0402, Kaladp0028s0086, Kaladp0053s0264, Kaladp0053s0492, Kaladp0062s0004, Kaladp0056s0042, Kaladp0091s0076, Kaladp0019s0091, Kaladp0068s0011, Kaladp0071s0167, Kaladp0130s0002, Kaladp0185s0002,
Kaladp0043s0280, Kaladp0039s0225, Kaladp0060s0491, Kaladp0037s0274, Kaladp0024s0334, Kaladp0028s0066, Kaladp0008s0771, Kaladp0092s0165, Kaladp0095s0258, Kaladp0060s0180, Kaladp0068s0344, Kaladp0967s0027, Kaladp0039s0689, Kaladp0092s0123, Kaladp0938s0001, Kaladp1144s0002, Kaladp0011s0806, Kaladp0060s0474, Kaladp0025s0033, Kaladp0001s0159, Kaladp0032s0278, Kaladp0050s0091, Kaladp0081s0266, Kaladp0131s0005, Kaladp0034s0240,
Kaladp0058s0287, Kaladp0081s0150, Kaladp0011s0544, Kaladp0042s0356, Kaladp0045s0453, Kaladp0073s0080, Kaladp0020s0003, Kaladp0055s0256, Kaladp0008s0082, Kaladp0004s0021, Kaladp0040s0008, Kaladp0515s0049, Kaladp0070s0115, Kaladp0009s0050, Kaladp0095s0687, Kaladp0011s1267, Kaladp0069s0072, Kaladp0011s1279, Kaladp0011s1134, Kaladp0079s0069, Kaladp0007s0081, Kaladp0040s0278, Kaladp0278s0033, Kaladp0053s0330, Kaladp0024s0732,
Kaladp0087s0074, Kaladp0045s0037, Kaladp0081s0039, Kaladp0674s0001, Kaladp0095s0535, Kaladp0101s0014, Kaladp0840s0039, Kaladp0068s0369, Kaladp0002s0108, Kaladp0053s0639, Kaladp0606s0012, Kaladp0048s0803, Kaladp0024s0752, Kaladp0038s0011, Kaladp0011s0035, Kaladp0058s0404, Kaladp0048s0444, Kaladp0076s0201, Kaladp0012s0097, Kaladp0035s0044, Kaladp0008s0701, Kaladp0033s0063, Kaladp0014s0037, Kaladp0040s0703, Kaladp0051s0059,
Kaladp0085s0070, Kaladp0011s0318, Kaladp0050s0245, Kaladp0029s0089, Kaladp0009s0001, Kaladp0024s0743, Kaladp0442s0048, Kaladp0844s0005, Kaladp0045s0471, Kaladp0048s0699, Kaladp0011s1239, Kaladp0515s0022, Kaladp0039s0137, Kaladp0100s0064, Kaladp0068s0119, Kaladp0011s0504, Kaladp0060s0166, Kaladp0045s0436, Kaladp0008s0775, Kaladp0713s0001, Kaladp0046s0129, Kaladp0058s0475, Kaladp0066s0059, Kaladp0037s0321, Kaladp0016s0118,
Kaladp0011s0242, Kaladp0095s0643, Kaladp0064s0130, Kaladp0015s0038, Kaladp1077s0003, Kaladp0093s0063, Kaladp0008s0220, Kaladp0674s0056, Kaladp0008s0032, Kaladp0091s0095, Kaladp0091s0034, Kaladp0734s0006, Kaladp0606s0003, Kaladp0088s0090, Kaladp0011s1179, Kaladp0099s0132, Kaladp0016s0345, Kaladp0011s0904, Kaladp0012s0110, Kaladp0010s0067, Kaladp0427s0036, Kaladp0032s0408, Kaladp0092s0096, Kaladp0005s0037, Kaladp0090s0076,
Kaladp0058s0245, Kaladp0072s0095, Kaladp0022s0018, Kaladp0001s0248, Kaladp0065s0008, Kaladp0011s1009, Kaladp0101s0149, Kaladp0003s0131, Kaladp0070s0075, Kaladp0032s0024, Kaladp0001s0132, Kaladp0011s1246, Kaladp1324s0016, Kaladp0088s0066, Kaladp0016s0108, Kaladp0012s0055, Kaladp1016s0010, Kaladp0332s0004, Kaladp0033s0192, Kaladp0055s0085, Kaladp0008s0473, Kaladp0824s0019, Kaladp0536s0003, Kaladp0095s0666, Kaladp0067s0218,
Kaladp0048s0876, Kaladp0068s0147, Kaladp0018s0038, Kaladp0003s0128, Kaladp0059s0291, Kaladp0050s0300, Kaladp0351s0019, Kaladp0043s0072, Kaladp0037s0385, Kaladp0067s0039, Kaladp0008s0607, Kaladp0008s0192, Kaladp0045s0479, Kaladp0550s0030, Kaladp0822s0021, Kaladp0068s0357, Kaladp0036s0147, Kaladp0442s0005, Kaladp0055s0442, Kaladp0095s0679, Kaladp0089s0012, Kaladp0060s0246, Kaladp0020s0205, Kaladp0076s0231, Kaladp0079s0104,
Kaladp0024s0629, Kaladp0061s0089, Kaladp0666s0010, Kaladp0050s0261, Kaladp0034s0237, Kaladp0062s0115, Kaladp0024s0190, Kaladp0024s0679, Kaladp0031s0104, Kaladp0036s0006, Kaladp0032s0157, Kaladp1267s0001, Kaladp0011s0119, Kaladp0101s0016, Kaladp0055s0414, Kaladp0024s0787, Kaladp0040s0253, Kaladp0671s0023, Kaladp0040s0045, Kaladp0088s0058, Kaladp0045s0044, Kaladp0020s0204, Kaladp0039s0476, Kaladp0011s0126, Kaladp0037s0287,
Kaladp0058s0499, Kaladp0055s0291, Kaladp0822s0026, Kaladp0066s0057, Kaladp0008s0481, Kaladp0036s0319, Kaladp0055s0360, Kaladp0964s0013, Kaladp0094s0058, Kaladp0036s0170, Kaladp0095s0614, Kaladp0058s0476, Kaladp0076s0213, Kaladp0081s0229, Kaladp0070s0070, Kaladp0043s0078, Kaladp0022s0230, Kaladp0058s0083, Kaladp0001s0093, Kaladp0058s0424, Kaladp0099s0137, Kaladp0019s0137, Kaladp0025s0040, Kaladp0060s0167, Kaladp0868s0034,
Kaladp0756s0008, Kaladp0043s0256, Kaladp0086s0036, Kaladp0891s0015, Kaladp0060s0232, Kaladp0086s0007, Kaladp0561s0003, Kaladp0063s0050, Kaladp0045s0520, Kaladp0102s0002, Kaladp0058s0259, Kaladp0045s0221, Kaladp0002s0001, Kaladp0071s0348, Kaladp0024s0102, Kaladp0152s0004, Kaladp0053s0540, Kaladp0037s0505, Kaladp0081s0040, Kaladp0040s0630, Kaladp0024s0943, Kaladp0038s0025, Kaladp0071s0014, Kaladp1314s0001, Kaladp0020s0172,
Kaladp0060s0409, Kaladp0040s0214, Kaladp0086s0055, Kaladp0561s0001, Kaladp0008s0315, Kaladp0058s0237, Kaladp0403s0002, Kaladp0095s0378, Kaladp0008s0720, Kaladp0064s0050, Kaladp0039s0040, Kaladp0588s0004, Kaladp0005s0069, Kaladp0024s0235, Kaladp0047s0247, Kaladp0033s0124, Kaladp0029s0130, Kaladp0955s0023, Kaladp0098s0020, Kaladp0055s0263, Kaladp0071s0405, Kaladp0075s0053, Kaladp0011s1219, Kaladp0039s0665, Kaladp0048s0818,
Kaladp0024s0995, Kaladp0060s0208, Kaladp0100s0028, Kaladp0010s0158, Kaladp0092s0065, Kaladp0024s0761, Kaladp0048s0096, Kaladp0095s0056, Kaladp0103s0024, Kaladp0073s0116, Kaladp0055s0060, Kaladp0072s0091, Kaladp0080s0010, Kaladp0094s0071, Kaladp0550s0044, Kaladp0094s0011, Kaladp0096s0013, Kaladp0101s0088, Kaladp0515s0048, Kaladp0230s0002, Kaladp0091s0097, Kaladp0048s0138, Kaladp0026s0156, Kaladp0016s0090, Kaladp0002s0105,
Kaladp0008s0164, Kaladp0039s0446, Kaladp0033s0108, Kaladp0079s0084, Kaladp0053s0228, Kaladp0071s0285, Kaladp0027s0065, Kaladp0756s0011, Kaladp0039s0640, Kaladp0067s0017, Kaladp0550s0032, Kaladp0262s0013, Kaladp0072s0082, Kaladp1222s0017, Kaladp0033s0187, Kaladp0472s0001, Kaladp0034s0220, Kaladp0045s0094, Kaladp0087s0180, Kaladp0005s0036, Kaladp0022s0224, Kaladp0024s0324, Kaladp0079s0140, Kaladp0048s0059, Kaladp0045s0348,
Kaladp0034s0088, Kaladp0024s0229, Kaladp0022s0232, Kaladp0055s0200, Kaladp1038s0014, Kaladp0055s0245, Kaladp0070s0099, Kaladp0030s0016, Kaladp0036s0224, Kaladp0008s0873, Kaladp0734s0007, Kaladp0024s0173, Kaladp0066s0110, Kaladp0515s0013, Kaladp0674s0165, Kaladp0041s0049, Kaladp1071s0004, Kaladp0093s0035, Kaladp0055s0151, Kaladp0069s0100, Kaladp0068s0321, Kaladp0048s0776, Kaladp0769s0003, Kaladp0008s0275, Kaladp0095s0849,
Kaladp0031s0117, Kaladp0048s0002, Kaladp0012s0073, Kaladp0033s0151, Kaladp0087s0076, Kaladp0047s0132, Kaladp0071s0340, Kaladp0039s0400, Kaladp0588s0005, Kaladp0011s0342, Kaladp0071s0371, Kaladp0030s0097, Kaladp0055s0424, Kaladp0008s0747, Kaladp0062s0127, Kaladp0008s0604, Kaladp0037s0481, Kaladp0914s0002, Kaladp0011s0698, Kaladp0008s0611, Kaladp0095s0440, Kaladp0081s0037, Kaladp0001s0008, Kaladp0050s0237, Kaladp0067s0002,
Kaladp0081s0294, Kaladp0042s0322, Kaladp0023s0041, Kaladp0039s0755, Kaladp0042s0063, Kaladp0088s0103, Kaladp1201s0012, Kaladp0055s0395, Kaladp0037s0489, Kaladp0011s0796, Kaladp0418s0022, Kaladp0021s0106, Kaladp0042s0035, Kaladp0016s0053, Kaladp0053s0418, Kaladp0039s0267, Kaladp0011s0582, Kaladp0422s0004, Kaladp0809s0106, Kaladp0018s0273, Kaladp0008s0231, Kaladp0055s0048, Kaladp0047s0087, Kaladp0059s0177, Kaladp0071s0124,
Kaladp0023s0106, Kaladp0073s0047, Kaladp0038s0087, Kaladp0164s0001, Kaladp0046s0085, Kaladp0048s0056, Kaladp0036s0282, Kaladp0096s0018, Kaladp0023s0107, Kaladp0070s0064, Kaladp0188s0001, Kaladp0095s0135, Kaladp0607s0031, Kaladp0093s0132, Kaladp0050s0132, Kaladp0016s0285, Kaladp0152s0008, Kaladp0094s0111, Kaladp0039s0727, Kaladp0096s0159, Kaladp0042s0220, Kaladp0095s0054, Kaladp0081s0010, Kaladp0008s0399, Kaladp0095s0825,
Kaladp0058s0662, Kaladp0024s0476, Kaladp0008s0072, Kaladp0032s0142, Kaladp0003s0163, Kaladp0059s0351, Kaladp0055s0242, Kaladp0630s0074, Kaladp0878s0002, Kaladp0606s0013, Kaladp0550s0051, Kaladp0103s0031, Kaladp0740s0006, Kaladp0098s0161, Kaladp1295s0010, Kaladp0074s0072, Kaladp0048s0319, Kaladp0002s0116, Kaladp0073s0114, Kaladp0028s0050, Kaladp0031s0046, Kaladp0069s0106, Kaladp0001s0104, Kaladp0040s0207, Kaladp0010s0122,
Kaladp0536s0005, Kaladp0014s0002, Kaladp0105s0001, Kaladp0064s0041, Kaladp0040s0752, Kaladp0018s0185, Kaladp0040s0052, Kaladp0039s0060, Kaladp0047s0054, Kaladp1008s0002, Kaladp0018s0063, Kaladp0020s0018, Kaladp0068s0085, Kaladp0024s0909, Kaladp0008s0767, Kaladp0024s0890, Kaladp0078s0033, Kaladp0630s0058, Kaladp0278s0038, Kaladp0922s0001, Kaladp0079s0124, Kaladp0045s0411, Kaladp0037s0410, Kaladp0039s0281, Kaladp0082s0120,
Kaladp0033s0312, Kaladp0055s0285, Kaladp0024s0463, Kaladp0316s0001, Kaladp0048s0388, Kaladp0045s0149, Kaladp0058s0383, Kaladp0076s0273, Kaladp0515s0033, Kaladp0026s0109, Kaladp0059s0082, Kaladp0131s0041, Kaladp0674s0133, Kaladp0016s0050, Kaladp0037s0100, Kaladp0019s0058, Kaladp0045s0456, Kaladp0039s0654, Kaladp0058s0503, Kaladp0042s0112, Kaladp0045s0172, Kaladp0058s0036, Kaladp1116s0002, Kaladp0011s1167, Kaladp0058s0518,
Kaladp0048s0816, Kaladp0062s0217, Kaladp0067s0156, Kaladp0015s0100, Kaladp0351s0006, Kaladp0082s0153, Kaladp0081s0337, Kaladp0651s0004, Kaladp0012s0087, Kaladp0007s0067, Kaladp0048s0880, Kaladp0009s0027, Kaladp0040s0530, Kaladp0048s0895, Kaladp0081s0403, Kaladp0863s0028, Kaladp0048s0865, Kaladp0056s0043, Kaladp0055s0463, Kaladp0008s0629, Kaladp0081s0258, Kaladp0037s0525, Kaladp0020s0221, Kaladp1129s0038, Kaladp0071s0036,
Kaladp0099s0030, Kaladp0045s0342, Kaladp0192s0017, Kaladp0071s0418, Kaladp0093s0049, Kaladp0011s0953, Kaladp0048s0653, Kaladp0050s0160, Kaladp0059s0265, Kaladp0082s0032, Kaladp0050s0216, Kaladp0842s0001, Kaladp0045s0086, Kaladp0058s0343, Kaladp0007s0083, Kaladp0056s0080, Kaladp0070s0038, Kaladp0037s0197, Kaladp0066s0116, Kaladp0260s0001, Kaladp0061s0002, Kaladp0058s0465, Kaladp0062s0114, Kaladp0091s0012, Kaladp0044s0027,
Kaladp0101s0270, Kaladp0868s0035, Kaladp0012s0046, Kaladp1128s0001, Kaladp0081s0243, Kaladp0071s0306, Kaladp0844s0013, Kaladp0045s0047, Kaladp0082s0193, Kaladp0050s0225, Kaladp0867s0014, Kaladp0073s0003, Kaladp0863s0003, Kaladp0023s0005, Kaladp0058s0604, Kaladp0809s0093, Kaladp0977s0011, Kaladp0006s0014, Kaladp0068s0224, Kaladp0057s0075, Kaladp0039s0625, Kaladp0011s1367, Kaladp0032s0180, Kaladp0001s0100, Kaladp0062s0068
